Pathway: IgSF CAM signaling - Littorina saxatilis
KEGG pathway lsax04517
Organism: Littorina saxatilis (Eukaryotes > Animals > other Protostomes > Mollusks)
Derived from the reference map by orthology, which does not show that the pathway is active here.
Only part of this genome's gene assignments is listed here.

Interactions and regulation (reference wiring, genes placed by orthology):
* 138967180 [PTK2] activates 138966147 [FYN].
* 138967722 [F11R] binds 138967722 [F11R].
* 138967722 [F11R] activates 138962193 [AF6], 138958649 [RAPGEF2] and the complex of 138964915 [PARD6] + 138978425 [PRKCI].
* 138958649 [RAPGEF2] activates 138963756 [RAP1A].
* 138962193 [AF6] activates 138963756 [RAP1A].
* 138959268 [NTN1] binds 138955311 [UNC5].
* 138967180 [PTK2] activates 138955311 [UNC5] by phosphorylation.
* 138964093 [PAK1] activates 138958798 [RAC1].
* 138952185 [AKT] inhibits 138973842 [GSK3B] by phosphorylation.
* 138973842 [GSK3B] inhibits 138959498 [CTNNB1] by phosphorylation.
* The complex of 138964589 [WASL] + 138953565 [PAK4]/138964093 [PAK1] activates 138948456 [ACTB_G1]/138966778 [ACTB_G1].
* 138977128 [PXN] inhibits 138952669 [ARF6]/138971825 [ARF6].
* 138952669 [ARF6]/138971825 [ARF6] activates 138958798 [RAC1].
* 138958026 [BAIAP2] indirectly activates 138948456 [ACTB_G1]/138966778 [ACTB_G1].
* 138948718 [PTPRD]/138967367 [PTPRF]/138969084 [PTPRS] binds 138948718 [PTPRD]/138967367 [PTPRF]/138969084 [PTPRS].
* 138948718 [PTPRD]/138967367 [PTPRF]/138969084 [PTPRS] activates 138970994 [PPFIA], 138946247 [CASK] and 138959910 [TRIO].
* 138970994 [PPFIA] activates 138964733 [ERC1] and 138964430 [GRIP].
* 138959910 [TRIO] activates 138958798 [RAC1].
* 138969310 [LRRC4B] binds 138948718 [PTPRD]/138967367 [PTPRF]/138969084 [PTPRS].
* 138973663 [NPHS1] binds 138973663 [NPHS1].
* 138973663 [NPHS1] activates the complex of 138964915 [PARD6] + 138978425 [PRKCI].
* 138965429 [AIP1] activates 138948456 [ACTB_G1]/138966778 [ACTB_G1].
* 138964589 [WASL] indirectly activates 138948805 [ARPC5] group (138948805 [ARPC5], 138963998 [ARPC4], 138975663 [ARPC3], 138960185 [ARPC1A_B], 138959077 [ACTR3], 138951906 [ACTR2], 138982619 [ARPC2]).
* 138948805 [ARPC5] group activates 138948456 [ACTB_G1]/138966778 [ACTB_G1].
* 138962025 [NLGN] group (138962025 [NLGN], 138965856 [NLGN], 138965859 [NLGN], 138978265 [NLGN], 138978266 [NLGN]) binds 138948718 [PTPRD].
* 138948718 [PTPRD] activates 138969290 [MTSS1].
* 138969084 [PTPRS] activates 138959498 [CTNNB1] by dephosphorylation.
* 138958798 [RAC1] indirectly activates 138967180 [PTK2], 138977128 [PXN] and 138970929 [MYLK].
* 138958798 [RAC1] activates 138962857 [RDX] and 138952718 [ACTN1_4].
* 138952718 [ACTN1_4] binds 138948456 [ACTB_G1]/138966778 [ACTB_G1].
* 138962857 [RDX] binds 138948456 [ACTB_G1]/138966778 [ACTB_G1].
* 138959018 [PRKCA]/138960376 [PRKCB] indirectly activates 138964293 [P38], 138959177 [JNK] and 138975942 [ERK].
* 138962193 [AF6] activates 138966687 [SSX2IP], 138952718 [ACTN1_4] and 138971757 [VCL].
* 138966687 [SSX2IP] activates 138948456 [ACTB_G1]/138966778 [ACTB_G1].
* 138952718 [ACTN1_4] activates 138948456 [ACTB_G1]/138966778 [ACTB_G1].
* 138963756 [RAP1A] indirectly activates 138982157 [IQGAP1].
* 138971757 [VCL] activates 138948456 [ACTB_G1]/138966778 [ACTB_G1].
* 138946247 [CASK] indirectly activates 138948456 [ACTB_G1]/138966778 [ACTB_G1].
* 138967012 [PIK3R1_2_3]/138978145 [PIK3CA_B_D] indirectly activates 138952185 [AKT].
* 138967012 [PIK3R1_2_3]/138978145 [PIK3CA_B_D] indirectly activates 138959389 [PDPK1].
* 138959389 [PDPK1] indirectly activates 138952185 [AKT].

Genes:
* 138970929: myosin-light-chain kinase [K00907; EC 2.7.11.18]
* 138978145: phosphatidylinositol 4,5-bisphosphate 3-kinase catalytic subunit alpha isoform-like [K00922; EC 2.7.1.153]
* 138959498: catenin beta 1 [K02105]
* 138967012: phosphatidylinositol 3-kinase regulatory subunit gamma-like isoform X1 [K02649]
* 138959018: classical protein kinase C alpha type [K02677; EC 2.7.11.13]
* 138973842: glycogen synthase kinase 3 beta [K03083; EC 2.7.11.26]
* 138971126: TNF receptor-associated factor 6-like [K03175; EC 2.3.2.27]
* 138980919: Ras GTPase-activating protein 1 [K04352]
* 138963756: Ras-related protein Rap-1A [K04353]
* 138974230: fibroblast growth factor receptor 1 [K04362; EC 2.7.10.1]
* 138946341: mitogen-activated protein kinase kinase 1 [K04368; EC 2.7.12.2]
* 138975942: mitogen-activated protein kinase 1/3 [K04371; EC 2.7.11.24]
* 138958798: ras-related C3 botulinum toxin substrate 1 [K04392]
* 138964093: p21-activated kinase 1 [K04409; EC 2.7.11.1]
* 138959177: mitogen-activated protein kinase 8/9/10 (c-Jun N-terminal kinase) [K04440; EC 2.7.11.24]
* 138964293: mitogen-activated protein kinase 14-like [K04441; EC 2.7.11.24]
* 138952185: RAC serine/threonine-protein kinase [K04456; EC 2.7.11.1]
* 138971478: potassium voltage-gated channel Shaker-related subfamily A member 1 [K04874]
* 138965197: potassium voltage-gated channel Shaker-related subfamily A member 2 [K04875]
* 138964753: potassium voltage-gated channel Shaker-related subfamily A member 6 [K04879]
* 138958026: BAI1-associated protein 2 [K05627]
* 138965429: atrophin-1 interacting protein 1 [K05629]
* 138948456: actin, cytoplasmic 3-like [K05692]
* 138966778: actin, cytoplasmic-like [K05692]
* 138967367: receptor-type tyrosine-protein phosphatase F [K05695; EC 3.1.3.48]
* 138952718: actinin alpha 1/4 [K05699]
* 138971757: vinculin [K05700]
* 138962193: afadin [K05702]
* 138966147: tyrosine-protein kinase Fyn [K05703; EC 2.7.10.2]
* 138967180: focal adhesion kinase 1 [K05725; EC 2.7.10.2]
* 138981617: C-terminal Src kinase [K05728; EC 2.7.10.4]
* 138949355: guanine nucleotide exchange factor VAV [K05730]
* 138953565: serine/threonine-protein kinase PAK 4-like isoform X1 [K05734; EC 2.7.11.1]
* 138948805: actin related protein 2/3 complex, subunit 5 [K05754]
* 138963998: actin related protein 2/3 complex, subunit 4 [K05755]
* 138975663: actin related protein 2/3 complex, subunit 3 [K05756]
* 138960185: actin related protein 2/3 complex, subunit 1A/1B [K05757]
* 138982619: actin related protein 2/3 complex, subunit 2 [K05758]
* 138977128: paxillin [K05760]
* 138962857: radixin [K05762]
* 138945732: tyrosine-protein kinase Lyn [K05854; EC 2.7.10.2]
* 138978425: atypical protein kinase C iota type [K06069; EC 2.7.11.13]
* 138966687: synovial sarcoma, X breakpoint 2 interacting protein [K06085]
* 138967722: junctional adhesion molecule 1 [K06089]
* 138964915: partitioning defective protein 6 [K06093]
* 138967380: multiple PDZ domain protein [K06095]
* 138946247: calcium/calmodulin-dependent serine protein kinase [K06103; EC 2.7.11.1]
* 138949369: spectrin alpha, non-erythrocytic (fodrin) [K06114]
* 138959389: 3-phosphoinositide dependent protein kinase-1 [K06276; EC 2.7.11.1]
* 138981925: integrin alpha 4 [K06483]
* 138948718: receptor-type tyrosine-protein phosphatase delta [K06777; EC 3.1.3.48]
* 138969084: receptor-type tyrosine-protein phosphatase S [K06778; EC 3.1.3.48]
* 138973367: cell adhesion molecule 2 [K06782]
* 138982821: slit 2 [K06839]
* 138959268: netrin 1 [K06843]
* 138949489: tubulin alpha-2/alpha-4 chain [K07374]
* 138957718: tubulin alpha-2/alpha-4 chain-like isoform X1 [K07374]
* 138964929: tubulin alpha chain, testis-specific-like isoform X1 [K07374]
* 138967589: tubulin alpha-1A chain-like [K07374]
* 138968886: tubulin alpha-3 chain-like [K07374]
* 138969526: tubulin beta chain-like [K07375]
* 138974109: tubulin beta chain [K07375]
* 138962025: neuroligin-4, X-linked-like [K07378]
* 138965856: neuroligin-4, X-linked-like [K07378]
* 138965859: neuroligin-4, X-linked-like [K07378]
* 138978265: carboxylesterase 4A-like isoform X1 [K07378]
* 138978266: neuroligin-4, X-linked-like [K07378]
* 138947288: contactin associated protein-like 2 [K07380]
* 138955311: netrin receptor unc-5 [K07521]
* 138952669: ADP-ribosylation factor 6-like [K07941]
* 138971825: ADP-ribosylation factor 6 [K07941]
* 138958649: Rap guanine nucleotide exchange factor 2 [K08018]
* 138959910: triple functional domain protein [K08810; EC 2.7.11.1]
* 138960387: myosin heavy chain 9/10/11/14 [K10352]
* 138947289: myosin light chain 6 [K12751]
* 138964733: ELKS/RAB6-interacting/CAST family member 1 [K16072]
* 138969310: netrin-G3 ligand [K16360]
* 138982157: Ras GTPase-activating-like protein IQGAP1 [K16848]
* 138951906: actin-related protein 2 [K17260]
* 138959077: actin-related protein 3 [K18584]
* 138960376: classical protein kinase C beta type [K19662; EC 2.7.11.13]
* 138969290: metastasis suppressor protein 1 [K20128]
* 138964430: glutamate receptor-interacting protein [K20251]
* 138964589: neural Wiskott-Aldrich syndrome protein [K23612]
* 138973663: nephrin [K24496]
* 138970994: liprin-alpha [K26226]
